Complex: Predicted complex CEP192-RABEP1-RABEP2
Organism: Homo sapiens
Complex Portal accession: CPX-16418

Components:
RABEP1 (Rab GTPase-binding effector protein 1, UniProt Q15276)
CEP192 (Centrosomal protein of 192 kDa, UniProt Q8TEP8)
RABEP2 (Rab GTPase-binding effector protein 2, UniProt Q9H5N1)

hu.MAP: huMAP3_06646.1
Evidence: machine learning method evidence used in automatic assertion (ECO:0008004)